N(7)-methylguanine-tRNA biosynthesis in Tersicoccus phoenicis

Class: tRNA modification. Proteins placed by automatic annotation (unreviewed entries).

Member: tRNA (guanine(46)-N(7))-methyltransferase (EC 2.1.1.33). Genes: trmB (BKD30_02800, A0A1R1LJB2)
  guanosine(46) in tRNA + S-adenosyl-L-methionine = N(7)-methylguanosine(46) in tRNA + S-adenosyl-L-homocysteine [RHEA:42708]
